MapMan bin: RNA processing > pre-mRNA splicing > spliceosome-associated non-snRNP MOS4-associated complex (MAC) > recruitment to spliceosome > arginine methyltransferase (PRMT5/CAU1)
Species: Asparagus officinalis
Database: MapMan bin assignment (PLAZA 5.0)
Identifier: 16.2.5.3.1
Parent bin: RNA processing > pre-mRNA splicing > spliceosome-associated non-snRNP MOS4-associated complex (MAC) > recruitment to spliceosome

Genes assigned to this bin (2):
- evm.TU.AsparagusV1_01.3564.V1.1
- evm.TU.AsparagusV1_04.2884.V1.1
